UDP-N-acetyl-alpha-D-glucosamine biosynthesis in Candidatus Planktophila sulfonica

Class: Nucleotide-sugar biosynthesis. Proteins placed by automatic annotation (unreviewed entries).

Sub-pathway: UDP-N-acetyl-alpha-D-glucosamine from N-acetyl-alpha-D-glucosamine 1-phosphate
Step 1 of 1: UDP-N-acetylglucosamine diphosphorylase (EC 2.7.7.23); glucosamine-1-phosphate N-acetyltransferase (EC 2.3.1.157). Genes: glmU (A1sIA56_00650, A0A249KF69)
  N-acetyl-alpha-D-glucosamine 1-phosphate + UTP + H(+) = UDP-N-acetyl-alpha-D-glucosamine + diphosphate [RHEA:13509]
  alpha-D-glucosamine 1-phosphate + acetyl-CoA = N-acetyl-alpha-D-glucosamine 1-phosphate + CoA + H(+) [RHEA:13725]
